Organism: Jatrophihabitans endophyticus. Proteins placed by automatic annotation (unreviewed entries).

Member. Genes: SAMN05443575_2452 (A0A1M5LH45)
  1,2-di-(9Z-octadecenoyl)-sn-glycero-3-cytidine-5'-diphosphate + 1D-myo-inositol 3-phosphate = 1,2-di-(9Z-octadecenoyl)-sn-glycero-3-phospho-(1D-myo-inositol-3-phosphate) + CMP + H(+) [RHEA:61216]
  a CDP-1,2-diacyl-sn-glycerol + 1D-myo-inositol 3-phosphate = a 1,2-diacyl-sn-glycero-3-phospho-(1D-myo-inositol-3-phosphate) + CMP + H(+) [RHEA:60504]

Pathway: phosphatidylinositol phosphate biosynthesis (phospholipid metabolism) in Jatrophihabitans endophyticus.
